Bacterial secretion system - Candidatus Desulfobacillus denitrificans
KEGG pathway ddz03070
Organism: Candidatus Desulfobacillus denitrificans (Prokaryotes > Bacteria > Betaproteobacteria > Desulfobacillus)
The steps and any description are KEGG's general ones. This genome's genes are matched to them by orthology.
Class: Environmental Information Processing > Membrane transport

Genes
  DSYM_23340: outer membrane protein TolC [K12340]
  DSYM_02270: channel protein TolC [K12340]
  DSYM_30220: hemolysin secretion protein D [K11003]
  DSYM_13020: type II secretion system protein E [K02454; EC 7.4.2.8]
  DSYM_08900: protein translocase subunit SecD [K03072]
  DSYM_08890: protein translocase subunit SecF [K03074]
  DSYM_26710: preprotein translocase subunit SecE [K03073]
  DSYM_20550: preprotein translocase subunit SecG [K03075]
  DSYM_26380: preprotein translocase subunit SecY [K03076]
  DSYM_08910: preprotein translocase subunit YajC [K03210]
  DSYM_31020: membrane protein insertase YidC [K03217]
  DSYM_06670: preprotein translocase subunit SecA [K03070; EC 7.4.2.8]
  DSYM_03010: signal recognition particle-docking protein FtsY [K03110]
  DSYM_04690: protein-export chaperone SecB [K03071]
  DSYM_05110: signal recognition particle protein [K03106; EC 3.6.5.4]
  DSYM_23920: Sec-independent protein translocase TatA [K03116]
  DSYM_23910: twin arginine-targeting protein translocase TatB [K03117]
  DSYM_23900: twin-arginine translocase subunit TatC [K03118]
